One subsystem of model_VN_M9_vio-fad (27410/group-assignment-2021-group_1_vibrio_natriegens_2021), a genome-scale metabolic model of Vibrio natriegens NBRC 15636 = ATCC 14048 = DSM 759: 3 reactions and 12 genes.
The model file names no subsystems; reactions are grouped by the subsystem or pathway that their identifiers have in BiGG, VMH, KEGG or MetaCyc, so a group may be only a fragment of its pathway.

reaction | equation | compartment | EC | gene rule | PMID
L-arginine transport via ABC system | ATP [cytosol] + H2O [cytosol] + L-Arginine [extracellular space] => ADP [cytosol] + L-Arginine [cytosol] + H+ [cytosol] + Phosphate [cytosol] | several | 3.6.3.21 | WP_024373042.1 or (WP_014231302.1 and WP_014231304.1) or (WP_020335984.1 and WP_020335985.1 and WP_031779261.1) | -
L-lysine transport via ABC system | ATP [cytosol] + H2O [cytosol] + L-Lysine [extracellular space] => ADP [cytosol] + H+ [cytosol] + L-Lysine [cytosol] + Phosphate [cytosol] | several | 3.6.3.21 | WP_014231302.1 and WP_014231304.1 | -
L-threonine transport via ABC system | ATP [cytosol] + H2O [cytosol] + L-Threonine [extracellular space] => ADP [cytosol] + H+ [cytosol] + Phosphate [cytosol] + L-Threonine [cytosol] | several | - | (WP_014233946.1 and WP_020334353.1 and WP_020334354.1) or (WP_014233946.1 and WP_014233948.1 and WP_020333223.1 and WP_020333761.1) | -

Genes: WP_024373042.1, WP_014231302.1, WP_014231304.1, WP_020335984.1, WP_020335985.1, WP_031779261.1, WP_014233946.1, WP_020334353.1, WP_020334354.1, WP_014233948.1, WP_020333223.1, WP_020333761.1

Subsystem: ATP-driven transport